A KEGG organism pathway
Organism: Nissabacter sp. SGAir0207 (Prokaryotes > Bacteria > Enterobacteria > Nissabacter)
Derived from the reference map by orthology, which does not show that the pathway is active here.

Genes
C1N62_02430: outer membrane channel protein TolC [K12340]
gspD (C1N62_01315): type II secretion system protein GspD [K02453]
gspC (C1N62_01320): type II secretion system protein GspC [K02452]
gspF (C1N62_01305): type II secretion system protein GspF [K02455]
gspG (C1N62_01300): type II secretion system protein GspG [K02456]
C1N62_01295: type II secretion system protein GspH [K02457]
gspI (C1N62_01290): type II secretion system protein GspI [K02458]
gspJ (C1N62_01285): type II secretion system protein GspJ [K02459]
C1N62_01280: general secretion pathway protein [K02460]
C1N62_01275: hypothetical protein [K02461]
C1N62_01270: hypothetical protein [K02462]
gspE (C1N62_01310): type II secretion system protein GspE [K02454; EC 7.4.2.8]
C1N62_01265: prepilin peptidase [K02464; EC 3.4.23.43, 2.1.1.-]
secD (C1N62_12925): protein translocase subunit SecD [K03072]
C1N62_12920: protein translocase subunit SecF [K03074]
C1N62_16060: preprotein translocase subunit SecE [K03073]
C1N62_02055: preprotein translocase subunit SecG [K03075]
C1N62_01440: preprotein translocase subunit SecY [K03076]
C1N62_12930: preprotein translocase subunit YajC [K03210]
C1N62_17565: membrane protein insertase YidC [K03217]
C1N62_14190: preprotein translocase subunit SecA [K03070; EC 7.4.2.8]
C1N62_14195: secA regulator SecM [K13301]
C1N62_16340: signal recognition particle-docking protein FtsY [K03110]
C1N62_16965: protein-export chaperone SecB [K03071]
C1N62_13705: signal recognition particle protein [K03106; EC 3.6.5.4]
C1N62_16200: twin-arginine translocase subunit TatA [K03116]
C1N62_16195: twin-arginine translocase subunit TatB [K03117]
tatC (C1N62_16190): twin-arginine translocase subunit TatC [K03118]
C1N62_12230: twin-arginine translocase subunit TatE [K03425]
C1N62_12540: type VI secretion system tip protein VgrG [K11904]
C1N62_20400: type VI secretion system tip protein VgrG [K11904]
C1N62_07855: type VI secretion system tip protein VgrG [K11904]
C1N62_22350: type VI secretion system tube protein Hcp [K11903]
C1N62_06810: hypothetical protein [K11903]
C1N62_07845: type VI secretion system tube protein Hcp [K11903]
C1N62_08435: hypothetical protein [K11903]
tssJ (C1N62_07915): type VI secretion system lipoprotein TssJ [K11906]
C1N62_12460: type VI secretion protein VasK [K11891]
C1N62_07895: type VI secretion protein VasK [K11891]
C1N62_07835: DotU family type IV/VI secretion system protein [K11892]
clpV (C1N62_07850): type VI secretion system ATPase TssH [K11907]

This pathway is Bacterial secretion system - Nissabacter sp. SGAir0207.
KEGG pathway nig03070
Class: Environmental Information Processing > Membrane transport
